Organism: Epilithonimonas mollis. Proteins placed by automatic annotation (unreviewed entries).

Sub-pathway: UMP from uridine
Step 1 of 1: uridine/cytidine kinase (EC 2.7.1.48). Genes: SAMN05444371_3026 (A0A1M6TZ66)
  uridine + ATP = UMP + ADP + H(+) [RHEA:16825]
  cytidine + ATP = CMP + ADP + H(+) [RHEA:24674]

Pathway: UMP biosynthesis via salvage pathway (pyrimidine metabolism) in Epilithonimonas mollis.
